A KEGG organism pathway
Organism: Muribaculum gordoncarteri (Prokaryotes > Bacteria > Bacteroidota > Muribaculum)
Derived from the reference map by orthology, which does not show that the pathway is active here.

Reaction sequence 1:
1. 5-Phospho-alpha-D-ribose 1-diphosphate <=> 1-(5-Phospho-D-ribosyl)-ATP. 1-(5-Phospho-D-ribosyl)-ATP + Diphosphate <=> ATP + 5-Phospho-alpha-D-ribose 1-diphosphate (R01071, EC 2.4.2.17). Catalysed by ATP phosphoribosyltransferase: E7746_11560.
2. 1-(5-Phospho-D-ribosyl)-ATP => Phosphoribosyl-AMP. 1-(5-Phospho-D-ribosyl)-ATP + H2O <=> Phosphoribosyl-AMP + Diphosphate (R04035, EC 3.6.1.31). Catalysed by phosphoribosyl-AMP cyclohydrolase / phosphoribosyl-ATP pyrophosphohydrolase: E7746_05460.
3. Phosphoribosyl-AMP => 5-(5-Phospho-D-ribosylaminoformimino)-1-(5-phosphoribosyl)-imidazole-4-carboxamide. Phosphoribosyl-AMP + H2O <=> 5-(5-Phospho-D-ribosylaminoformimino)-1-(5-phosphoribosyl)-imidazole-4-carboxamide (R04037, EC 3.5.4.19). Catalysed by phosphoribosyl-AMP cyclohydrolase / phosphoribosyl-ATP pyrophosphohydrolase: E7746_05460.
4. 5-(5-Phospho-D-ribosylaminoformimino)-1-(5-phosphoribosyl)-imidazole-4-carboxamide <=> N-(5'-Phospho-D-1'-ribulosylformimino)-5-amino-1-(5''-phospho-D-ribosyl)-4-imidazolecarboxamide (R04640, EC 5.3.1.16). Catalysed by phosphoribosylformimino-5-aminoimidazole carboxamide ribotide isomerase: hisA (E7746_05470).
5. N-(5'-Phospho-D-1'-ribulosylformimino)-5-amino-1-(5''-phospho-D-ribosyl)-4-imidazolecarboxamide => D-erythro-1-(Imidazol-4-yl)glycerol 3-phosphate. N-(5'-Phospho-D-1'-ribulosylformimino)-5-amino-1-(5''-phospho-D-ribosyl)-4-imidazolecarboxamide + L-Glutamine <=> D-erythro-1-(Imidazol-4-yl)glycerol 3-phosphate + 1-(5'-Phosphoribosyl)-5-amino-4-imidazolecarboxamide + L-Glutamate (R04558, EC 4.3.2.10). Catalysed by imidazole glycerol-phosphate synthase subunit HisF: hisF (E7746_05465); imidazole glycerol-phosphate synthase subunit HisH: hisH (E7746_05475).
6. D-erythro-1-(Imidazol-4-yl)glycerol 3-phosphate => 3-(Imidazol-4-yl)-2-oxopropyl phosphate. D-erythro-1-(Imidazol-4-yl)glycerol 3-phosphate <=> 3-(Imidazol-4-yl)-2-oxopropyl phosphate + H2O (R03457, EC 4.2.1.19). Catalysed by imidazoleglycerol-phosphate dehydratase / histidinol-phosphatase: hisB (E7746_11575).
7. 3-(Imidazol-4-yl)-2-oxopropyl phosphate <=> L-Histidinol phosphate. L-Histidinol phosphate + 2-Oxoglutarate <=> 3-(Imidazol-4-yl)-2-oxopropyl phosphate + L-Glutamate (R03243, EC 2.6.1.9). Catalysed by histidinol-phosphate aminotransferase: hisC (E7746_11570).
8. L-Histidinol phosphate => L-Histidinol. L-Histidinol phosphate + H2O <=> L-Histidinol + Orthophosphate (R03013, EC 3.1.3.15). Catalysed by imidazoleglycerol-phosphate dehydratase / histidinol-phosphatase: hisB; histidinol-phosphatase (PHP family): E7746_03160.
9. L-Histidinol => L-Histidinal. L-Histidinol + NAD+ <=> L-Histidinal + NADH + H+ (R03012, EC 1.1.1.23). Catalysed by histidinol dehydrogenase: hisD (E7746_11565).
10. L-Histidinal => L-Histidine. L-Histidinal + H2O + NAD+ <=> L-Histidine + NADH + H+ (R01163, EC 1.1.1.23). Catalysed by histidinol dehydrogenase: hisD.

Reaction sequence 2 (genes listed for only part of it):
1. L-Histidine => Urocanate. L-Histidine <=> Urocanate + Ammonia (R01168, EC 4.3.1.3). Catalysed by histidine ammonia-lyase: hutH (E7746_07320).
2. Urocanate => 4-Imidazolone-5-propanoate. 4-Imidazolone-5-propanoate <=> Urocanate + H2O (R02914, EC 4.2.1.49). Catalysed by urocanate hydratase: E7746_07300.
3. 4-Imidazolone-5-propanoate => N-Formimino-L-glutamate. 4-Imidazolone-5-propanoate + H2O <=> N-Formimino-L-glutamate (R02288, EC 3.5.2.7). Catalysed by imidazolonepropionase: E7746_07310.
4. N-Formimino-L-glutamate => N-Formyl-L-glutamate. Reaction R02286. No gene is listed for this step.
5. N-Formyl-L-glutamate => L-Glutamate. Reaction R00525. No gene is listed for this step.
- Alternative to steps 4-5: N-Formimino-L-glutamate <=> L-Glutamate. 5-Formiminotetrahydrofolate + L-Glutamate <=> Tetrahydrofolate + N-Formimino-L-glutamate (R02287, EC 2.1.2.5). Catalysed by glutamate formiminotransferase / 5-formyltetrahydrofolate cyclo-ligase: ftcD (E7746_07305).

The pathway described above: Histidine metabolism - Muribaculum gordoncarteri
KEGG pathway mgod00340
Class: Metabolism > Amino acid metabolism

Modules complete in this genome:
- Histidine biosynthesis, PRPP => histidine (M00026)
- Histidine degradation, histidine => N-formiminoglutamate => glutamate (M00045)
